Isopentenyl diphosphate biosynthesis via mevalonate pathway in Cardinalis cardinalis

Class: Isoprenoid biosynthesis. Proteins placed by automatic annotation (unreviewed entries).

Other members. Genes: Pmvk (CARCAR_R08299, A0A7K5MV45)
